Riboflavin biosynthesis in Modicisalibacter xianhensis

Class: Cofactor biosynthesis. Proteins placed by automatic annotation (unreviewed entries).

Sub-pathway: 2-hydroxy-3-oxobutyl phosphate from D-ribulose 5-phosphate
Step 1 of 1: 3,4-dihydroxy-2-butanone-4-phosphate synthase (EC 4.1.99.12). Genes: ribB (SAMN04487959_101355, A0A1I2YD39)
  D-ribulose 5-phosphate = (2S)-2-hydroxy-3-oxobutyl phosphate + formate + H(+) [RHEA:18457]

Sub-pathway: 5-amino-6-(D-ribitylamino)uracil from GTP
Step 1 of 4: GTP cyclohydrolase II (EC 3.5.4.25). Genes: ribA (SAMN04487959_106122, A0A1I3BBP5)
  GTP + 4 H2O = 2,5-diamino-6-hydroxy-4-(5-phosphoribosylamino)-pyrimidine + formate + 2 phosphate + 3 H(+) [RHEA:23704]
Step 2 of 4: diaminohydroxyphosphoribosylaminopyrimidine deaminase (EC 3.5.4.26); 5-amino-6-(5-phosphoribosylamino)uracil reductase (EC 1.1.1.193). Genes: SAMN04487959_101356 (A0A1I2YC22)
  2,5-diamino-6-hydroxy-4-(5-phosphoribosylamino)-pyrimidine + H2O + H(+) = 5-amino-6-(5-phospho-D-ribosylamino)uracil + NH4(+) [RHEA:21868]
  5-amino-6-(5-phospho-D-ribitylamino)uracil + NADP(+) = 5-amino-6-(5-phospho-D-ribosylamino)uracil + NADPH + H(+) [RHEA:17845]

Sub-pathway: riboflavin from 2-hydroxy-3-oxobutyl phosphate and 5-amino-6-(D-ribitylamino)uracil
Step 1 of 2: 6,7-dimethyl-8-ribityllumazine synthase (EC 2.5.1.78). Genes: ribH (SAMN04487959_101354, A0A1I2YC24)
  (2S)-2-hydroxy-3-oxobutyl phosphate + 5-amino-6-(D-ribitylamino)uracil = 6,7-dimethyl-8-(1-D-ribityl)lumazine + phosphate + 2 H2O + H(+) [RHEA:26152]
